Organism: Limimaricola cinnabarinus. Proteins placed by automatic annotation (unreviewed entries).

Sub-pathway: protoheme from protoporphyrin-IX
Step 1 of 1: protoporphyrin ferrochelatase (EC 4.98.1.1); coproporphyrin ferrochelatase (EC 4.99.1.9). Genes: hemH (CJ301_05905, A0A2G1MI04)
  heme b + 2 H(+) = protoporphyrin IX + Fe(2+) [RHEA:22584]
  Fe-coproporphyrin III + 2 H(+) = coproporphyrin III + Fe(2+) [RHEA:49572]

Pathway: protoheme biosynthesis (porphyrin-containing compound metabolism) in Limimaricola cinnabarinus.
